L-proline degradation into L-glutamate in Amycolatopsis sulphurea

Class: Amino-acid degradation. Proteins placed by automatic annotation (unreviewed entries).

Sub-pathway: L-glutamate from L-proline
Step 1 of 2: proline dehydrogenase (EC 1.5.5.2). Genes: ATK36_0084 (A0A2A9G1E9)
  L-proline + a quinone = (S)-1-pyrroline-5-carboxylate + a quinol + H(+) [RHEA:23784]
Step 2 of 2: L-glutamate gamma-semialdehyde dehydrogenase (EC 1.2.1.88). Genes: ATK36_0083 (A0A2A9FYS1)
  L-glutamate 5-semialdehyde + NAD(+) + H2O = L-glutamate + NADH + 2 H(+) [RHEA:30235]
